L-arabinan degradation in Paenibacillus terrae

Class: Glycan metabolism. Proteins placed by automatic annotation (unreviewed entries).

Other members. Genes: QD47_15695 (A0A0D7X120)
